Organism: Chryseobacterium piscicola. Proteins placed by automatic annotation (unreviewed entries).

Other members. Genes: lspA (B0A70_07585, A0A1N7P5G0)

Pathway: lipoprotein biosynthesis (signal peptide cleavage) (protein modification) in Chryseobacterium piscicola.
